# Thhalv10021440m.g targets

Organism: Eutrema salsugineum
Source: PlantRegMap
Method: promoter motif matches that lie in conserved elements or pass the FunTFBS conservation filter

Targets with a functional binding site (FunTFBS) (31):
Thhalv10001019m.g, Thhalv10001764m.g, Thhalv10003190m.g, Thhalv10004106m.g, Thhalv10004282m.g, Thhalv10004469m.g, Thhalv10004624m.g, Thhalv10007967m.g, Thhalv10008386m.g, Thhalv10008405m.g, Thhalv10010152m.g, Thhalv10010654m.g, Thhalv10011349m.g, Thhalv10012904m.g, Thhalv10014480m.g, Thhalv10014546m.g, Thhalv10016559m.g, Thhalv10016812m.g, Thhalv10016826m.g, Thhalv10018519m.g, Thhalv10018928m.g, Thhalv10021288m.g, Thhalv10021508m.g, Thhalv10022027m.g, Thhalv10022673m.g,
Thhalv10023493m.g, Thhalv10023600m.g, Thhalv10027070m.g, Thhalv10027545m.g, Thhalv10028688m.g, Thhalv10028976m.g

Targets with a motif in a conserved element (116):
Thhalv10028785m.g, Thhalv10010294m.g, Thhalv10018216m.g, Thhalv10007884m.g, Thhalv10005496m.g, Thhalv10027986m.g, Thhalv10000272m.g, Thhalv10003869m.g, Thhalv10016148m.g, Thhalv10002904m.g, Thhalv10029420m.g, Thhalv10028384m.g, Thhalv10025487m.g, Thhalv10019483m.g, Thhalv10021668m.g, Thhalv10014749m.g, Thhalv10004434m.g, Thhalv10023848m.g, Thhalv10008534m.g, Thhalv10021054m.g, Thhalv10021061m.g, Thhalv10022105m.g, Thhalv10024916m.g, Thhalv10000885m.g, Thhalv10000733m.g,
Thhalv10013804m.g, Thhalv10027974m.g, Thhalv10007400m.g, Thhalv10005677m.g, Thhalv10026903m.g, Thhalv10027185m.g, Thhalv10011023m.g, Thhalv10016214m.g, Thhalv10026183m.g, Thhalv10018195m.g, Thhalv10003237m.g, Thhalv10018265m.g, Thhalv10008892m.g, Thhalv10008270m.g, Thhalv10022886m.g, Thhalv10015225m.g, Thhalv10028228m.g, Thhalv10026272m.g, Thhalv10020748m.g, Thhalv10006718m.g, Thhalv10027893m.g, Thhalv10007256m.g, Thhalv10021044m.g, Thhalv10011669m.g, Thhalv10006514m.g,
Thhalv10013637m.g, Thhalv10022374m.g, Thhalv10013851m.g, Thhalv10020258m.g, Thhalv10013765m.g, Thhalv10000497m.g, Thhalv10006565m.g, Thhalv10004207m.g, Thhalv10025310m.g, Thhalv10008800m.g, Thhalv10012788m.g, Thhalv10020968m.g, Thhalv10023624m.g, Thhalv10024381m.g, Thhalv10005593m.g, Thhalv10014884m.g, Thhalv10017141m.g, Thhalv10016532m.g, Thhalv10006868m.g, Thhalv10005897m.g, Thhalv10013019m.g, Thhalv10019103m.g, Thhalv10020520m.g, Thhalv10000226m.g, Thhalv10010747m.g,
Thhalv10015233m.g, Thhalv10022394m.g, Thhalv10025364m.g, Thhalv10013858m.g, Thhalv10024865m.g, Thhalv10000639m.g, Thhalv10003854m.g, Thhalv10026945m.g, Thhalv10026866m.g, Thhalv10007122m.g, Thhalv10003050m.g, Thhalv10002988m.g, Thhalv10023090m.g, Thhalv10026024m.g, Thhalv10014474m.g, Thhalv10025338m.g, Thhalv10026807m.g, Thhalv10013233m.g, Thhalv10024336m.g, Thhalv10014387m.g, Thhalv10010100m.g, Thhalv10013923m.g, Thhalv10026407m.g, Thhalv10001571m.g, Thhalv10024884m.g,
Thhalv10005606m.g, Thhalv10022917m.g, Thhalv10014255m.g, Thhalv10015160m.g, Thhalv10021029m.g, Thhalv10000830m.g, Thhalv10023898m.g, Thhalv10000332m.g, Thhalv10004366m.g, Thhalv10026757m.g, Thhalv10021904m.g, Thhalv10014959m.g, Thhalv10018736m.g, Thhalv10009988m.g, Thhalv10016796m.g, Thhalv10013729m.g
